Acetoin degradation in Rhodococcus (subgen. Prescottella) agglutinans

Class: Ketone degradation. Proteins placed by automatic annotation (unreviewed entries).

Other members. Genes: EGT67_09375 (A0A3S3EAR9)
